Nitrate reduction (assimilation) in Alcanivorax hongdengensis A-11-3

Class: Nitrogen metabolism. Proteins placed by automatic annotation (unreviewed entries).

Other members. Genes: A11A3_04385 (L0WGA5)
